One carbon pool by folate - Peredibacter sp. HCB2-198
KEGG pathway perd00670
Organism: Peredibacter sp. HCB2-198
The steps and any description are KEGG's general ones. This genome's genes are matched to them by orthology.
Only part of this genome's gene assignments is listed here.
Class: Metabolism > Metabolism of cofactors and vitamins

## Reactions
* L-Methionine => S-Adenosyl-L-methionine. Orthophosphate + Diphosphate + S-Adenosyl-L-methionine <=> ATP + L-Methionine + H2O (R00177, EC 2.5.1.6). Catalysed by S-adenosylmethionine synthetase: metK (ACJVC5_03015).
* Tetrahydrofolate <=> 5,10-Methylenetetrahydrofolate. [Protein]-S8-aminomethyldihydrolipoyllysine + Tetrahydrofolate <=> Dihydrolipoylprotein + 5,10-Methylenetetrahydrofolate + Ammonia (R04125, EC 2.1.2.10). Catalysed by glycine cleavage system T protein (aminomethyltransferase): gcvT (ACJVC5_04740).
* 5,10-Methenyltetrahydrofolate => Folinic acid. Folinic acid <=> 5,10-Methenyltetrahydrofolate + H2O (R02300, EC 2.1.2.10). Catalysed by glycine cleavage system T protein (aminomethyltransferase): gcvT.

## Other genes on the map
* lpdA (ACJVC5_15180): dihydrolipoyl dehydrogenase [K00382; EC 1.8.1.4]
* lpdA (ACJVC5_18765): dihydrolipoyl dehydrogenase [K00382; EC 1.8.1.4]
